UMP biosynthesis via salvage pathway in Microbacterium oleivorans

Class: Pyrimidine metabolism. Proteins placed by automatic annotation (unreviewed entries).

Sub-pathway: UMP from uracil
Step 1 of 1: uracil phosphoribosyltransferase (EC 2.4.2.9). Genes: upp (BW34_01126, A0A031FTK4)
  UMP + diphosphate = 5-phospho-alpha-D-ribose 1-diphosphate + uracil [RHEA:13017]
